One subsystem of KBase model GCF_000014905.1, a genome-scale metabolic model of Candidatus Solibacter usitatus Ellin6076: 6 reactions and 11 genes.
The model file names no subsystems; reactions are grouped by the subsystem or pathway that their identifiers have in BiGG, VMH, KEGG or MetaCyc, so a group may be only a fragment of its pathway.

1. (S)-3-Hydroxybutanoyl-CoA:NADP+ oxidoreductase, EC 1.1.1.157
   NADP + (S)-3-Hydroxybutyryl-CoA <=> NADPH + H+ + Acetoacetyl-CoA  (cytosol)
   Genes: ACID_RS05590 and ACID_RS29020 and ACID_RS28245

2. Protocatechuate:oxygen 3,4-oxidoreductase (decyclizing), EC 1.13.11.3
   O2 + Protocatechuate => 2 H+ + 3-Carboxy-cis,cis-muconate  (cytosol)
   Genes: ACID_RS01255 or ACID_RS01260

3. 2-Carboxy-2,5-dihydro-5-oxofuran-2-acetate lyase (decyclizing), EC 5.5.1.2
   4-Carboxymuconolactone <=> H+ + 3-Carboxy-cis,cis-muconate  (cytosol)
   Genes: ACID_RS01250

4. 4-Carboxymuconolactone carboxy-lyase, EC 4.1.1.44
   H+ + 4-Carboxymuconolactone => CO2 + 3-oxoadipate-enol-lactone  (cytosol)
   Genes: ACID_RS01245 and ACID_RS16870

5. 4-Carboxymethylbut-3-en-4-olide enol-lactonohydrolase, EC 3.1.1.24
   H2O + 3-oxoadipate-enol-lactone => H+ + 3-Oxoadipate  (cytosol)
   Genes: ACID_RS01245 and ACID_RS10090

6. 4-oxalocrotonate tautomerase, EC 5.3.2.-, 5.3.2.6
   2-Hydroxymuconate => 4-Oxalocrotonate  (cytosol)
   Genes: ACID_RS16875 and ACID_RS19255

Subsystem: Benzoate degradation